# Rhodococcus ruber YC-YT1

Carbohydrate-active enzymes of this genome, by CAZy family (locus or protein name [GenBank protein]).
Taxonomy ID: 1830
Lineage: cellular organisms; Bacteria; Bacillati; Actinomycetota; Actinomycetes; Mycobacteriales; Nocardiaceae; Rhodococcus
Glycoside Hydrolases (GH) in 44 proteins; GlycosylTransferases (GT) in 49 proteins; Polysaccharide Lyases (PL) in 1 proteins; Carbohydrate Esterases (CE) in 5 proteins; Carbohydrate-Binding Modules (CBM) in 4 proteins

GH1 (1): YT1_3222 (BglB) [AXY52626.1]
GH3 (1): YT1_4706 [AXY54096.1]
GH13 (4): YT1_3248 [AXY52652.1]; YT1_2312 [AXY51735.1]; YT1_1333 (fragment) [AXY50771.1]; YT1_2174 (GlgE) [AXY51603.1]
GH15 (4): YT1_5299 [AXY54688.1]; YT1_3457 [AXY52858.1]; YT1_2763 [AXY52174.1]; YT1_0893 (fragment) [AXY50337.1]
GH23 (2): YT1_p10137 [AXY49338.1]; YT1_p20068 (fragment) [AXY49441.1]
GH26 (1): YT1_2708 [AXY52119.1]
GH43 (1): YT1_0747 (Abna_B) [AXY50196.1]
GH57 (1): YT1_3525 [AXY52923.1]
GH63 (1): YT1_5460 [AXY54849.1]
GH65 (4): YT1_0906 [AXY50350.1]; YT1_0335 [AXY49792.1]; YT1_2271 (OtsB) [AXY51695.1]; YT1_0726 [AXY50175.1]
GH76 (1): YT1_4371 [AXY53762.1]
GH77 (1): YT1_2051 (MalQ) [AXY51485.1]
GH140 (3): YT1_0113 [AXY49570.1]; YT1_0217 [AXY49674.1]; YT1_0914 [AXY50358.1]
GH178 (1): YT1_1282 (fragment) [AXY50720.1]
GH183 (4): YT1_5103 [AXY54492.1]; YT1_5497 [AXY54886.1]; YT1_0690 [AXY50139.1]; YT1_4693 [AXY54083.1]
GHnc (10): YT1_3597 [AXY52992.1]; YT1_4133 [AXY53524.1]; YT1_4476 [AXY53867.1]; YT1_1638 [AXY51073.1]; YT1_1824 [AXY51258.1]; YT1_1663 [AXY51097.1]; YT1_0624 [AXY50073.1]; YT1_1360 [AXY50798.1]; YT1_1563 [AXY50999.1]; YT1_1774 [AXY51208.1]
GT1 (1): YT1_2548 [AXY51968.1]
GT2 (13): YT1_4454 [AXY53845.1]; YT1_3918 [AXY53313.1]; YT1_3677 (WbbL) [AXY53072.1]; YT1_3309 [AXY52713.1]; YT1_0536 [AXY49993.1]; YT1_0535 [AXY49992.1]; YT1_1620 (fragment) [AXY51055.1]; YT1_0541 (Glft1) [AXY49998.1]; YT1_2977 [AXY52386.1]; YT1_0538 (Glft2) [AXY49995.1]; YT1_2706 (BcsA) [AXY52117.1]; YT1_0506 (Glft2) [AXY49963.1]; YT1_1336 [AXY50774.1]
GT4 (14): YT1_4715 [AXY54105.1]; YT1_4135 [AXY53526.1]; YT1_4058 (MgtA) [AXY53449.1]; YT1_4844 [AXY54234.1]; YT1_4333 [AXY53724.1]; YT1_3526 [AXY52924.1]; YT1_3327 (PimB) [AXY52731.1]; YT1_4435 (fragment) [AXY53826.1]; YT1_1613 [AXY51048.1]; YT1_2665 (PimA) [AXY52076.1]; YT1_1814 (GlgA) [AXY51248.1]; YT1_1280 [AXY50718.1]; YT1_0498 (PimC) [AXY49955.1]; YT1_1615 [AXY51050.1]
GT4+GT4 (1): YT1_1614 [AXY51049.1]
GT20 (2): YT1_3187 (OtsA) [AXY52591.1]; YT1_1011 (OtsA) [AXY50455.1]
GT28 (1): YT1_3293 (MurG) [AXY52697.1]
GT35 (1): YT1_2175 [AXY51604.1]
GT39 (1): YT1_1548 [AXY50984.1]
GT51 (4): YT1_4565 [AXY53955.1]; YT1_5385 [AXY54774.1]; YT1_5398 [AXY54787.1]; YT1_0757 [AXY50205.1]
GT53 (2): YT1_0520 (EmbB) [AXY49977.1]; YT1_0521 [AXY49978.1]
GT81 (1): YT1_1809 [AXY51243.1]
GT83 (1): YT1_0539 [AXY49996.1]
GT85 (1): YT1_0526 (AftA) [AXY49983.1]
GT87 (2): YT1_5106 [AXY54495.1]; YT1_1779 (PimE) (fragment) [AXY51213.1]
GT89 (1): YT1_0509 (AftB) [AXY49966.1]
GT119 (3): YT1_3294 (FtsW) [AXY52698.1]; YT1_0043 [AXY49501.1]; YT1_2073 [AXY51507.1]
PL12 (1): YT1_1618 [AXY51053.1]
CE1 (3): YT1_0510 [AXY49967.1]; YT1_0511 [AXY49968.1]; YT1_1320 [AXY50758.1]
CE14 (2): YT1_1785 [AXY51219.1]; YT1_1666 [AXY51100.1]
CBM48+GH13 (4): YT1_3265 (TreZ) [AXY52669.1]; YT1_3537 (TreX) (fragment) [AXY52935.1]; YT1_3247 (TreX) [AXY52651.1]; YT1_2173 (GlgB) [AXY51602.1]